A KEGG organism pathway
Organism: Thalassiosira pseudonana (Eukaryotes > Protists > Stramenopiles > Diatoms)
Projected from a reference pathway through KEGG orthologs, so not all of it need apply to this organism.

## Interactions and regulation (reference wiring, genes placed by orthology)
- Key: -> activation, -| inhibition, => induced expression, =| repressed expression, --- binding, -+- dissociation, ..> indirect effect, -/- lost interaction, ... state change.
- THAPSDRAFT_1681 [TELO2] -> THAPSDRAFT_261045 [ATR]
- The complex of THAPSDRAFT_3408 [FANCL] + THAPSDRAFT_6133 [UBE2T] ubiquitinates THAPSDRAFT_23856 [FANCD2]
- THAPSDRAFT_23856 [FANCD2] -> BRAC2
- the complex of DHC2 + top3a/THAPSDRAFT_25879 [TOP3] --- RPA2_2/THAPSDRAFT_263415 [RFA1]/THAPSDRAFT_1294 [RPA3]
- THAPSDRAFT_5916 [BRIP1] --- BRAC2
- THAPSDRAFT_5916 [BRIP1] -> the complex of THAPSDRAFT_263509 [MLH1] + THAPSDRAFT_264783 [PMS2]

## Genes
- THAPSDRAFT_261045: hypothetical protein [K06640; EC 2.7.11.1]
- THAPSDRAFT_1681: predicted protein [K11137]
- THAPSDRAFT_3408: predicted protein [K10606; EC 2.3.2.27]
- THAPSDRAFT_6133: predicted protein [K13960; EC 2.3.2.23]
- THAPSDRAFT_23856: predicted protein [K10891]
- BRAC2 (THAPS_263089): breast cancer 2 early onset [K08775]
- THAPSDRAFT_5916: predicted protein [K15362; EC 5.6.2.3]
- THAPSDRAFT_263509: mlh1-like protein [K08734]
- THAPSDRAFT_264783: hypothetical protein [K10858]
- THAPSDRAFT_268460: REV1 protein [K03515; EC 2.7.7.-]
- THAPSDRAFT_264222: DNA polymerase [K02350; EC 2.7.7.7]
- THAPSDRAFT_24019: predicted protein [K03509; EC 2.7.7.7]
- THAPSDRAFT_41636: predicted protein [K03511; EC 2.7.7.7]
- THAPSDRAFT_25879: predicted protein [K03165; EC 5.6.2.1]
- top3a (THAPSDRAFT_33625): topoisomerase [K03165; EC 5.6.2.1]
- DHC2 (THAPSDRAFT_268582): probable DNA helicase [K10901; EC 5.6.2.4]
- THAPSDRAFT_263415: replication protein a [K07466]
- RPA2_2 (THAPSDRAFT_262513): replication protein A2 [K10739]
- THAPSDRAFT_1294: predicted protein [K10740]
- THAPSDRAFT_22869: predicted protein [K10848; EC 3.1.-.-]
- THAPSDRAFT_34629: predicted protein [K10849]
- THAPSDRAFT_2122: predicted protein [K15078; EC 3.6.1.-]

The pathway described above: Fanconi anemia pathway - Thalassiosira pseudonana
KEGG pathway tps03460
Class: Genetic Information Processing > Replication and repair

The Fanconi anemia pathway is required for the efficient repair of damaged DNA, especially interstrand cross-links (ICLs). DNA ICL is directly recognized by FANCM and associated proteins, that recruit the FA core complex. The FA core complex monoubiquitinates FANCD2 and FANCI. The monoubiquitinated FANCD2/FANCI becomes an active form and interacts with a series of DNA repair proteins and facilitates downstream repair pathways. Fanconi anemia is caused by mutations in one of at least 13 FA genes and is characterized by congenital growth abnormalities, bone marrow failure and cancer predisposition.
